# External stimuli response > toxic compounds > heavy metal > metallothionein

Organism: Zea mays
Source: MapMan bin assignment (PLAZA 5.0)

Genes assigned to this bin (3):
- Zm00001eb124380
- Zm00001eb124800
- Zm00001eb335880

Identifier: 26.7.1.1
Parent bin: External stimuli response > toxic compounds > heavy metal
